Organism: Populus trichocarpa
Source: MapMan bin assignment (PLAZA 5.0)

Genes assigned to this bin (1):
- LOC18100500 (uncharacterized LOC18100500)

MapMan bin: Vesicle trafficking > post-Golgi trafficking > clathrin coated vesicle (CCV) machinery > TPLATE cargo co-adaptor complex > component TML
Identifier: 22.3.1.7.2
Parent bin: Vesicle trafficking > post-Golgi trafficking > clathrin coated vesicle (CCV) machinery > TPLATE cargo co-adaptor complex
